Organism: Arabidopsis thaliana
Source: MapMan bin assignment (MapMan store resource 532)

Genes assigned to this bin (1):
- HTH (Glucose-methanol-choline (GMC) oxidoreductase family protein)

MapMan bin: Cell wall organisation > cutin and suberin > cuticular lipid formation > omega-hydroxy fatty acyl dehydrogenase (HOTHEAD)
Identifier: 21.9.1.4
Parent bin: Cell wall organisation > cutin and suberin > cuticular lipid formation
